sumoylation pathway
Rattus rattus, Rat Genome Database Pathway Ontology annotations

A pathway of protein modification via conjugation with SUMO (small ubiquitin-related modifier). SUMOylation does not target proteins to the proteasome, rather it targets proteins to particular cellular compartments.

Identifier: PW:0000416
Parent terms: is a protein modification pathway via conjugation with ubiquitin and ubiqutin-like molecules
Evidence codes: ISO sequence orthology

Genes annotated directly (3):
- Pias3 (protein inhibitor of activated STAT 3): ISO PMID:17486098
- Sumo1 (small ubiquitin like modifier 1): ISO PMID:17486098
- Ube2i (ubiquitin conjugating enzyme E2 I): ISO PMID:17486098
